Purine nucleoside salvage in Aspergillus thermomutatus

Class: Purine metabolism. Proteins placed by automatic annotation (unreviewed entries).

Member: purine-nucleoside phosphorylase (EC 2.4.2.1). Genes: CDV56_100439 (A0A397G8X9)
  a purine D-ribonucleoside + phosphate = a purine nucleobase + alpha-D-ribose 1-phosphate [RHEA:19805]
